# mTOR signaling pathway - Osmia lignaria (orchard mason bee)
KEGG pathway olg04150
Organism: Osmia lignaria (orchard mason bee) (Eukaryotes > Animals > Insects > Hymenoptera)
The steps and any description are KEGG's general ones. This genome's genes are matched to them by orthology.
Class: Environmental Information Processing > Signal transduction

The mammalian (mechanistic) target of rapamycin (mTOR) is a highly conserved serine/threonine protein kinase, which exists in two complexes termed mTOR complex 1 (mTORC1) and 2 (mTORC2). mTORC1 contains mTOR, Raptor, PRAS40, Deptor, mLST8, Tel2 and Tti1. mTORC1 is activated by the presence of growth factors, amino acids, energy status, stress and oxygen levels to regulate several biological processes, including lipid metabolism, autophagy, protein synthesis and ribosome biogenesis. On the other hand, mTORC2, which consists of mTOR, mSin1, Rictor, Protor, Deptor, mLST8, Tel2 and Tti1, responds to growth factors and controls cytoskeletal organization, metabolism and survival.

## Interactions and regulation (reference wiring, genes placed by orthology)
* 117601894 [MIOS] group (117601894 [MIOS], 117602798 [SEH1], 117605021 [WDR24], 117602189 [WDR59], 117602669 [SEC13]) inhibits 117603413 [DEPDC5]/117608276 [NPRL2]/117610063 [NPRL3].
* 117603413 [DEPDC5]/117608276 [NPRL2]/117610063 [NPRL3] inhibits 117608591 [RRAGA_B].
* 117608591 [RRAGA_B] binds 117608727 [RRAGC_D].
* 117606242 [SLC7A5]/117606337 [SLC7A5] binds 117602869 [SLC3A2].
* 117610461 [SLC38A9] activates 117600407 [LAMTOR1] group (117600407 [LAMTOR1], 117609708 [LAMTOR2], 117605703 [LAMTOR3], 117609364 [LAMTOR4], 117610489 [LAMTOR5]).
* 117600407 [LAMTOR1] group activates the complex of 117608591 [RRAGA_B] + 117608727 [RRAGC_D].
* The complex of 117608591 [RRAGA_B] + 117608727 [RRAGC_D] activates 117602267 [MTOR].
* 117602267 [MTOR] binds 117603032 [MLST8], 117604985 [RAPTOR] and 117601765 [TTI1].
* 117602267 [MTOR] activates 117605470 [CLIP1], 117606855 [LPIN] and 117605499 [RPS6KB]/117601895 [RPS6KB] by phosphorylation.
* 117602267 [MTOR] inhibits 117608121 [ULK2] by phosphorylation.
* 117605499 [RPS6KB]/117601895 [RPS6KB] activates 117601465 [EIF4B] and 117602475 [RP-S6e] by phosphorylation.
* 117602813 [ATPeV1A] group (117602813 [ATPeV1A], 117610545 [ATPeV1B], 117602847 [ATPeV1C], 117606306 [ATPeV1D], 117609965 [ATPeV1E], 117606278 [ATPeV1F], 117607649 [ATPeV1G], 117604113 [ATPeV1H]) activates 117600407 [LAMTOR1] group.
* 117609606 [FNIP2] binds 117604261 [FLCN].
* The complex of 117604261 [FLCN] + 117609606 [FNIP2] activates the complex of 117608591 [RRAGA_B] + 117608727 [RRAGC_D].
* 117607315 [SKP2] inhibits 117608591 [RRAGA_B] by ubiquitination.
* 117601015 [WNT1] group (117601015 [WNT1], 117603780 [WNT4], 117608372 [WNT5], 117602762 [WNT7], 117601018 [WNT10], 117601759 [WNT11]) activates the complex of 117608038 [FZD1_7]/117607068 [FZD5_8] + 117604677 [LRP5_6].
* The complex of 117608038 [FZD1_7]/117607068 [FZD5_8] + 117604677 [LRP5_6] activates 117603382 [DVL].
* 117603382 [DVL] inhibits 117606180 [GSK3B].
* 117606180 [GSK3B] activates the complex of 117606024 [TSC1]/117609668 [TSC2] + 117610436 [TBC1D7] by phosphorylation.
* The complex of 117606024 [TSC1]/117609668 [TSC2] + 117610436 [TBC1D7] inhibits 117600624 [RHEB].
* 117600624 [RHEB] activates 117602267 [MTOR].
* 117608038 [FZD1_7]/117607068 [FZD5_8] binds 117604677 [LRP5_6].
* 117610775 [PTEN] inhibits Phosphatidylinositol-3,4,5-trisphosphate by phosphorylation.
* Phosphatidylinositol-3,4,5-trisphosphate activates 117603960 [PDPK1].
* 117603960 [PDPK1] activates 117610213 [AKT] by phosphorylation.
* 117610213 [AKT] activates 117608213 [IKBKA].
* 117610213 [AKT] inhibits 117610422 [AKT1S1] and the complex of 117606024 [TSC1]/117609668 [TSC2] + 117610436 [TBC1D7] by phosphorylation.
* 117610422 [AKT1S1] inhibits 117604985 [RAPTOR] and 117602267 [MTOR].
* 117608213 [IKBKA] activates 117602267 [MTOR] by phosphorylation.
* 117602267 [MTOR] binds 117605559 [RICTOR].
* 117602267 [MTOR] activates 117600619 [RHOA] and 117602385 [PRKCA] by phosphorylation.
* 117605559 [RICTOR] binds 117605175 [MAPKAP1].
* 117609492 [INS] activates 117606071 [INSR]/117600336 [INSR].
* 117606071 [INSR]/117600336 [INSR] activates 117609391 [GRB2] and 117603591 [IRS1].
* 117609391 [GRB2] activates 117609205 [SOS].
* 117609205 [SOS] activates 117608424 [KRAS].
* 117608424 [KRAS] activates 117610763 [BRAF].
* 117610763 [BRAF] activates 117607756 [MAP2K1] by phosphorylation.
* 117607756 [MAP2K1] activates 117605472 [ERK] by phosphorylation.
* 117605472 [ERK] activates 117610088 [RPS6KA] by phosphorylation.
* 117605472 [ERK] inhibits the complex of 117606024 [TSC1]/117609668 [TSC2] + 117610436 [TBC1D7] by phosphorylation.
* 117610088 [RPS6KA] inhibits the complex of 117606024 [TSC1]/117609668 [TSC2] + 117610436 [TBC1D7] by phosphorylation.
* 117603591 [IRS1] activates 117602051 [PIK3CA_B_D]/117600869 [PIK3R1_2_3] by phosphorylation.
* 117602051 [PIK3CA_B_D]/117600869 [PIK3R1_2_3] activates Phosphatidylinositol-3,4,5-trisphosphate.
* 117602051 [PIK3CA_B_D]/117600869 [PIK3R1_2_3] activates 117602267 [MTOR] by phosphorylation.
* 117605499 [RPS6KB]/117601895 [RPS6KB] inhibits 117603591 [IRS1] by phosphorylation.

## Genes
* 117606242: Y+L amino acid transporter 2 [K13780]
* 117606337: Y+L amino acid transporter 2 isoform X1 [K13780]
* 117602869: neutral and basic amino acid transport protein rBAT isoform X1 [K06519]
* 117610461: sodium-coupled neutral amino acid transporter 9-like isoform X1 [K14995]
* 117602813: V-type proton ATPase catalytic subunit A [K02145; EC 7.1.2.2]
* 117610545: V-type proton ATPase subunit B [K02147]
* 117602847: V-type proton ATPase subunit C isoform X1 [K02148]
* 117606306: V-type proton ATPase subunit D [K02149]
* 117609965: V-type proton ATPase subunit E [K02150]
* 117606278: V-type proton ATPase subunit F [K02151]
* 117607649: V-type proton ATPase subunit G [K02152]
* 117604113: V-type proton ATPase subunit H isoform X1 [K02144]
* 117600407: ragulator complex protein LAMTOR1 [K20397]
* 117609708: ragulator complex protein LAMTOR2 homolog [K20398]
* 117605703: ragulator complex protein LAMTOR3-A [K04370]
* 117609364: ragulator complex protein LAMTOR4 homolog [K20399]
* 117610489: uncharacterized protein LOC117610489 [K16344]
* 117604261: triokinase/FMN cyclase [K09594]
* 117609606: folliculin-interacting protein 2 isoform X1 [K20401]
* 117608591: ras-related GTP-binding protein A [K16185]
* 117608727: ras-related GTP-binding protein D [K16186]
* 117601894: GATOR complex protein MIOS-B isoform X1 [K20407]
* 117602798: nucleoporin SEH1-A isoform X1 [K14299]
* 117605021: GATOR complex protein WDR24 isoform X1 [K20408]
* 117602189: GATOR complex protein WDR59 isoform X1 [K20409]
* 117602669: protein SEC13 homolog [K14004]
* 117603413: GATOR complex protein Iml1 isoform X1 [K20404]
* 117608276: GATOR complex protein NPRL2 [K20405]
* 117610063: GATOR complex protein NPRL3 [K20406]
* 117607315: S-phase kinase-associated protein 2 isoform X1 [K03875]
* 117604985: regulatory-associated protein of mTOR isoform X1 [K07204]
* 117610422: uncharacterized protein LOC117610422 [K16184]
* 117602267: serine/threonine-protein kinase mTOR [K07203; EC 2.7.11.1]
* 117603032: target of rapamycin complex subunit lst8 [K08266]
* 117601765: TELO2-interacting protein 1 homolog [K20403]
* 117605470: restin homolog isoform X1 [K10421]
* 117606855: phosphatidate phosphatase LPIN3 isoform X1 [K15728; EC 3.1.3.4]
* 117608121: serine/threonine-protein kinase unc-51 isoform X1 [K08269; EC 2.7.11.1]
* 117605837: eukaryotic translation initiation factor 4E-1A [K03259]
* 117607582: eukaryotic translation initiation factor 4E type 2 isoform X1 [K03259]
* 117605499: ribosomal protein S6 kinase beta-1-like isoform X1 [K04688; EC 2.7.11.1]
* 117601895: ribosomal protein S6 kinase beta-1-like isoform X1 [K04688; EC 2.7.11.1]
* 117601465: eukaryotic translation initiation factor 4B [K03258]
* 117602475: 40S ribosomal protein S6 [K02991]
* 117607515: serine/threonine-protein kinase STK11 isoform X1 [K07298; EC 2.7.11.1]
* 117600592: protein Mo25 isoform X1 [K08272]
* 117606024: hamartin isoform X1 [K07206]
* 117609668: tuberin isoform X1 [K07207]
* 117610436: TBC1 domain family member 7 [K20396]
* 117600624: GTP-binding protein Rheb homolog isoform X1 [K07208]
* 117601015: protein Wnt-1 [K03209]
* 117603780: protein Wnt-1-like [K00408]
* 117608372: protein Wnt-5b-like isoform X1 [K00444]
* 117602762: protein Wnt-7b-like isoform X1 [K00572]
* 117601018: protein Wnt-10b [K01357]
* 117601759: protein Wnt-11b-1-like isoform X1 [K01384]
* 117608038: frizzled-7-like [K02432]
* 117607068: frizzled-2-like [K02375]
* 117604677: low-density lipoprotein receptor-related protein 6 [K03068]
* 117603382: segment polarity protein dishevelled homolog DVL-3 [K02353]
* 117606180: glycogen synthase kinase-3 beta-like isoform X1 [K03083; EC 2.7.11.26]
* 117609492: LIRP-like [K04526]
* 117606071: insulin receptor-like [K04527; EC 2.7.10.1]
* 117600336: insulin-like peptide receptor isoform X1 [K04527; EC 2.7.10.1]
* 117609391: protein enhancer of sevenless 2B [K04364]
* 117609205: protein son of sevenless isoform X1 [K03099]
* 117608424: ras-like protein 1 [K07827]
* 117610763: raf homolog serine/threonine-protein kinase Raf isoform X1 [K04365; EC 2.7.11.1]
* 117607756: dual specificity mitogen-activated protein kinase kinase dSOR1 isoform X1 [K04368; EC 2.7.12.2]
* 117605472: mitogen-activated protein kinase 1 isoform X1 [K04371; EC 2.7.11.24]
* 117610088: ribosomal protein S6 kinase 2 beta-like isoform X1 [K04373; EC 2.7.11.1]
* 117603591: insulin receptor substrate 1 isoform X1 [K16172]
* 117600869: uncharacterized protein LOC117600869 isoform X1 [K02649]
* 117602051: phosphatidylinositol 4,5-bisphosphate 3-kinase catalytic subunit delta isoform [K00922; EC 2.7.1.153]
* 117610775: phosphatidylinositol 3,4,5-trisphosphate 3-phosphatase and dual-specificity protein phosphatase PTEN isoform X1 [K01110; EC 3.1.3.16, 3.1.3.48, 3.1.3.67]
* 117603960: 3-phosphoinositide-dependent protein kinase 1 isoform X1 [K06276; EC 2.7.11.1]
* 117610213: RAC serine/threonine-protein kinase [K04456; EC 2.7.11.1]
* 117608213: inhibitor of nuclear factor kappa-B kinase subunit alpha-like [K04467; EC 2.7.11.10]
* 117605175: target of rapamycin complex 2 subunit MAPKAP1 [K20410]
* 117605559: rapamycin-insensitive companion of mTOR isoform X1 [K08267]
* 117600619: ras-like GTP-binding protein Rho1 isoform X1 [K04513]
* 117602385: protein kinase C, brain isozyme isoform X1 [K02677; EC 2.7.11.13]
